# Amino acid metabolism > degradation > branched-chain amino acid > isoleucine > 3-hydroxypropionate dehydrogenase

Organism: Gossypium hirsutum
Source: MapMan bin assignment (PLAZA 5.0)

Genes assigned to this bin (1):
- Gohir.D02G105500

Identifier: 4.2.7.7.1
Parent bin: Amino acid metabolism > degradation > branched-chain amino acid > isoleucine
